Caloranaerobacter_azorensis_H53214_SEED_model (LuisSoares/MMinte): Transport
Organism: Caloranaerobacter azorensis H53214
104 reactions and 83 genes.
The model file names no subsystems; reactions are grouped by the subsystem or pathway that their identifiers have in BiGG, VMH, KEGG or MetaCyc, so a group may be only a fragment of its pathway.

reaction | equation | compartment | EC | gene rule | PMID
rxn05614_c0: L-methionine R-oxide transport via ABC system | H2O [cytosol_0] + ATP [cytosol_0] + L-methionine R-oxide [extracellular_0] => ADP [cytosol_0] + Phosphate [cytosol_0] + H+ [cytosol_0] + L-methionine R-oxide [cytosol_0] | several | - | (fig|1156417.3.peg.291 or RefSeq.1156417.3.AZTB01000003.CDS.64118.64921.rev) and fig|1156417.3.peg.292 and unknown gene | -
rxn10344_c0: Lead (Pb+2) ABC transporter | H2O [cytosol_0] + ATP [cytosol_0] + Pb [cytosol_0] => ADP [cytosol_0] + Phosphate [cytosol_0] + H+ [cytosol_0] + Pb [extracellular_0] | several | - | fig|1156417.3.peg.728 or fig|1156417.3.peg.1359 | -
rxn05167_c0: D xylose transport via ABC system | H2O [cytosol_0] + ATP [cytosol_0] + Xylose [extracellular_0] => ADP [cytosol_0] + Phosphate [cytosol_0] + H+ [cytosol_0] + Xylose [cytosol_0] | several | - | unknown gene and fig|1156417.3.peg.1131 and unknown gene | -
rxn05505_c0: arsenobetaine transport in via proton symport | H+ [extracellular_0] + ARSENOBETAINE [extracellular_0] <=> H+ [cytosol_0] + ARSENOBETAINE [cytosol_0] | several | - | fig|1156417.3.peg.2275 | -
rxn05542_c0: oligopeptide transporting ATPase | H2O [cytosol_0] + ATP [cytosol_0] + L-alanylglycine [extracellular_0] => ADP [cytosol_0] + Phosphate [cytosol_0] + H+ [cytosol_0] + L-alanylglycine [cytosol_0] | several | 3.6.3.23, 3.A.1.5.- | (fig|1156417.3.peg.2157 or fig|1156417.3.peg.1498 or fig|1156417.3.peg.1281) or (fig|1156417.3.peg.1283 or fig|1156417.3.peg.2155) or (fig|1156417.3.peg.1282 or fig|1156417.3.peg.2156 or fig|1156417.3.peg.1499) or (fig|1156417.3.peg.1280 or fig|1156417.3.peg.1279 or fig|1156417.3.peg.424 or fig|1156417.3.peg.2158) | -
rxn05545_c0: Dipeptide transport via ABC system (ala-thr) | H2O [cytosol_0] + ATP [cytosol_0] + ala-L-Thr-L [extracellular_0] => ADP [cytosol_0] + Phosphate [cytosol_0] + H+ [cytosol_0] + ala-L-Thr-L [cytosol_0] | several | 3.A.1.5.- | (fig|1156417.3.peg.2157 or fig|1156417.3.peg.1498 or fig|1156417.3.peg.1281) or (fig|1156417.3.peg.1283 or fig|1156417.3.peg.2155) or (fig|1156417.3.peg.1282 or fig|1156417.3.peg.2156 or fig|1156417.3.peg.1499) or (fig|1156417.3.peg.1280 or fig|1156417.3.peg.1279 or fig|1156417.3.peg.424 or fig|1156417.3.peg.2158) | -
rxn05541_c0: Dipeptide transport via ABC system (ala-glu) | H2O [cytosol_0] + ATP [cytosol_0] + ala-L-glu-L [extracellular_0] => ADP [cytosol_0] + Phosphate [cytosol_0] + H+ [cytosol_0] + ala-L-glu-L [cytosol_0] | several | 3.A.1.5.- | (fig|1156417.3.peg.2157 or fig|1156417.3.peg.1498 or fig|1156417.3.peg.1281) or (fig|1156417.3.peg.1283 or fig|1156417.3.peg.2155) or (fig|1156417.3.peg.1282 or fig|1156417.3.peg.2156 or fig|1156417.3.peg.1499) or (fig|1156417.3.peg.1280 or fig|1156417.3.peg.1279 or fig|1156417.3.peg.424 or fig|1156417.3.peg.2158) | -
rxn05647_c0: salicin transport via PEP:Pyr PTS | Phosphoenolpyruvate [cytosol_0] + Salicin [extracellular_0] <=> Pyruvate [cytosol_0] + Salicin-6P [cytosol_0] | several | - | (fig|1156417.3.peg.1332 or fig|1156417.3.peg.2236) and unknown gene and fig|1156417.3.peg.1333 and unknown genes | -
rxn05569_c0: D-glucosamine transport via PEP:Pyr PTS | Phosphoenolpyruvate [cytosol_0] + GLUM [extracellular_0] <=> Pyruvate [cytosol_0] + D-Glucosamine phosphate [cytosol_0] | several | - | (fig|1156417.3.peg.1332 or fig|1156417.3.peg.2236) and fig|1156417.3.peg.1333 | -
rxn05560_c0: D-fructose transport via PEP:Pyr PTS | Phosphoenolpyruvate [cytosol_0] + D-Fructose [extracellular_0] <=> Pyruvate [cytosol_0] + D-fructose-1-phosphate [cytosol_0] | several | - | (fig|1156417.3.peg.1332 or fig|1156417.3.peg.2236) and fig|1156417.3.peg.1333 and (fig|1156417.3.peg.965 or fig|1156417.3.peg.2119 or fig|1156417.3.peg.2120 or fig|1156417.3.peg.967) and (fig|1156417.3.peg.965 or fig|1156417.3.peg.2119 or fig|1156417.3.peg.2120 or fig|1156417.3.peg.967) and (fig|1156417.3.peg.965 or fig|1156417.3.peg.967) | -
rxn05617_c0: mannitol transport via PEP:Pyr PTS | Phosphoenolpyruvate [cytosol_0] + D-Mannitol [extracellular_0] <=> Pyruvate [cytosol_0] + D-mannitol-1-phosphate [cytosol_0] | several | - | (fig|1156417.3.peg.1332 or fig|1156417.3.peg.2236) and unknown gene and fig|1156417.3.peg.1333 and unknown genes | -
rxn05607_c0: maltose transport via PEP:Pyr PTS | Phosphoenolpyruvate [cytosol_0] + Maltose [extracellular_0] <=> Pyruvate [cytosol_0] + maltose-6-phosphate [cytosol_0] | several | - | (fig|1156417.3.peg.1332 or fig|1156417.3.peg.2236) and fig|1156417.3.peg.1333 and unknown genes | -
rxn05655_c0: sucrose transport via PEP:Pyr PTS | Phosphoenolpyruvate [cytosol_0] + Sucrose [extracellular_0] <=> Pyruvate [cytosol_0] + 6-Phosphosucrose [cytosol_0] | several | - | (fig|1156417.3.peg.1332 or fig|1156417.3.peg.2236) and fig|1156417.3.peg.1333 and unknown genes | -
rxn05567_c0: Galactitol transport via PEP:Pyr PTS | Phosphoenolpyruvate [cytosol_0] + Dulcose [extracellular_0] <=> Pyruvate [cytosol_0] + Galactitol 1-phosphate [cytosol_0] | several | - | unknown gene and (fig|1156417.3.peg.1332 or fig|1156417.3.peg.2236) and fig|1156417.3.peg.1333 and unknown genes | -
rxn05485_c0: N-Acetyl-D-glucosamine transport via PEP:Pyr PTS | Phosphoenolpyruvate [cytosol_0] + N-Acetyl-D-glucosamine [extracellular_0] <=> Pyruvate [cytosol_0] + N-Acetyl-D-glucosamine 6-phosphate [cytosol_0] | several | - | fig|1156417.3.peg.2296 and (fig|1156417.3.peg.1332 or fig|1156417.3.peg.2236) and fig|1156417.3.peg.1333 and fig|1156417.3.peg.2296 | -
rxn05501_c0: arbutin transport via PEP:Pyr PTS | Phosphoenolpyruvate [cytosol_0] + Ursin [extracellular_0] <=> Pyruvate [cytosol_0] + Arbutin-6P [cytosol_0] | several | - | (fig|1156417.3.peg.1332 or fig|1156417.3.peg.2236) and unknown gene and fig|1156417.3.peg.1333 and unknown genes | -
rxn10184_c0: D-sorbitol transport via PEP:Pyr PTS | Phosphoenolpyruvate [cytosol_0] + Sorbitol [extracellular_0] <=> Pyruvate [cytosol_0] + Sorbitol 6-phosphate [cytosol_0] | several | - | (fig|1156417.3.peg.1332 or fig|1156417.3.peg.2236) and fig|1156417.3.peg.1333 and unknown genes | -
rxn05610_c0: D-mannose transport via PEP:Pyr PTS | Phosphoenolpyruvate [cytosol_0] + D-Mannose [extracellular_0] <=> Pyruvate [cytosol_0] + D-mannose-6-phosphate [cytosol_0] | several | - | (fig|1156417.3.peg.1332 or fig|1156417.3.peg.2236) and unknown genes and fig|1156417.3.peg.1333 and unknown gene | -
rxn05226_c0: D glucose transport via PEP Pyr PTS | D-Glucose [extracellular_0] + Phosphoenolpyruvate [cytosol_0] <=> Pyruvate [cytosol_0] + D-glucose-6-phosphate [cytosol_0] | several | - | ((fig|1156417.3.peg.2398 or fig|1156417.3.peg.1331) and (fig|1156417.3.peg.2398 or fig|1156417.3.peg.1331) and (fig|1156417.3.peg.2398 or fig|1156417.3.peg.1331)) or ((fig|1156417.3.peg.2398 or fig|1156417.3.peg.1331) and (fig|1156417.3.peg.1332 or fig|1156417.3.peg.2236) and (fig|1156417.3.peg.2398 or fig|1156417.3.peg.1331) and fig|1156417.3.peg.1333 and (fig|1156417.3.peg.2398 or fig|1156417.3.peg.1331)) | -
rxn02005_c0: trehalose transport via PEP:Pyr PTS | Phosphoenolpyruvate [cytosol_0] + TRHL [extracellular_0] <=> Pyruvate [cytosol_0] + Trehalose 6-phosphate [cytosol_0] | several | - | unknown gene and (fig|1156417.3.peg.1332 or fig|1156417.3.peg.2236) and fig|1156417.3.peg.1333 and unknown gene | -
rxn05518_c0: cellobiose transport via PEP:Pyr PTS | Phosphoenolpyruvate [cytosol_0] + CELB [extracellular_0] <=> Pyruvate [cytosol_0] + cellobiose 6-phoshate [cytosol_0] | several | - | (fig|1156417.3.peg.690 and (fig|1156417.3.peg.692 or fig|1156417.3.peg.2024)) or fig|1156417.3.peg.689 | -
rxn05516_c0: Cadmium translocating P type ATPase | H2O [cytosol_0] + ATP [cytosol_0] + Cd2+ [cytosol_0] => ADP [cytosol_0] + Phosphate [cytosol_0] + H+ [cytosol_0] + Cd2+ [extracellular_0] | several | 3.6.3.3, 3.6.3.46, 3.A.3.-.- | fig|1156417.3.peg.728 or fig|1156417.3.peg.1359 | -
rxn10147_c0: Cob(1)alamin transport via ABC system | H2O [cytosol_0] + ATP [cytosol_0] + Cbl [extracellular_0] => ADP [cytosol_0] + Phosphate [cytosol_0] + H+ [cytosol_0] + Cbl [cytosol_0] | several | 3.6.3.33 | unknown gene and (fig|1156417.3.peg.1468 or fig|1156417.3.peg.1763) and (fig|1156417.3.peg.1764 or fig|1156417.3.peg.1469 or fig|1156417.3.peg.698) and (fig|1156417.3.peg.1470 or fig|1156417.3.peg.1765) | -
rxn05319_c0: H2Ot5 | H2O [cytosol_0] => H2O [extracellular_0] | several | - | unknown gene | -
rxn05298_c0: Naglutamate symport | L-Glutamate [extracellular_0] + Na+ [extracellular_0] <=> L-Glutamate [cytosol_0] + Na+ [cytosol_0] | several | - | fig|1156417.3.peg.1268 or fig|1156417.3.peg.1133 or fig|1156417.3.peg.1778 | -
rxn05297_c0: GLUt2 | L-Glutamate [extracellular_0] + H+ [extracellular_0] <=> L-Glutamate [cytosol_0] + H+ [cytosol_0] | several | - | fig|1156417.3.peg.1268 or fig|1156417.3.peg.1133 or fig|1156417.3.peg.1778 | -
rxn05526_c0: chromate transport out via proton antiport | H+ [extracellular_0] + chromate [cytosol_0] <=> H+ [cytosol_0] + chromate [extracellular_0] | several | 2.A.51.-.- | fig|1156417.3.peg.1893 or fig|1156417.3.peg.1894 | -
rxn05539_c0: oligopeptide transporting ATPase | H2O [cytosol_0] + ATP [cytosol_0] + Cys-Gly [extracellular_0] => ADP [cytosol_0] + Phosphate [cytosol_0] + H+ [cytosol_0] + Cys-Gly [cytosol_0] | several | 3.6.3.23, 3.A.1.5.- | (fig|1156417.3.peg.2157 or fig|1156417.3.peg.1498 or fig|1156417.3.peg.1281) or (fig|1156417.3.peg.1283 or fig|1156417.3.peg.2155) or (fig|1156417.3.peg.1282 or fig|1156417.3.peg.2156 or fig|1156417.3.peg.1499) or (fig|1156417.3.peg.1280 or fig|1156417.3.peg.1279 or fig|1156417.3.peg.424 or fig|1156417.3.peg.2158) | -
rxn10131_c0: arginine/ornithine antiporter | L-Arginine [extracellular_0] + Ornithine [cytosol_0] <=> L-Arginine [cytosol_0] + Ornithine [extracellular_0] | several | - | fig|1156417.3.peg.283 | -
rxn05555_c0: iron (II) transport via ABC system | H2O [cytosol_0] + ATP [cytosol_0] + Fe2+ [extracellular_0] => ADP [cytosol_0] + Phosphate [cytosol_0] + H+ [cytosol_0] + Fe2+ [cytosol_0] | several | - | fig|1156417.3.peg.2292 or fig|1156417.3.peg.1138 or fig|1156417.3.peg.1139 or fig|1156417.3.peg.2293 or fig|1156417.3.peg.704 | -
rxn05535_c0: oligopeptide transporting ATPase | H2O [cytosol_0] + ATP [cytosol_0] + Gly-Met [extracellular_0] => ADP [cytosol_0] + Phosphate [cytosol_0] + H+ [cytosol_0] + Gly-Met [cytosol_0] | several | 3.6.3.23, 3.A.1.5.- | (fig|1156417.3.peg.2157 or fig|1156417.3.peg.1498 or fig|1156417.3.peg.1281) or (fig|1156417.3.peg.1283 or fig|1156417.3.peg.2155) or (fig|1156417.3.peg.1282 or fig|1156417.3.peg.2156 or fig|1156417.3.peg.1499) or (fig|1156417.3.peg.1280 or fig|1156417.3.peg.1279 or fig|1156417.3.peg.424 or fig|1156417.3.peg.2158) | -
rxn05145_c0: phosphate transporting ATPase | H2O [cytosol_0] + ATP [cytosol_0] + Phosphate [extracellular_0] <=> ADP [cytosol_0] + 2 Phosphate [cytosol_0] + H+ [cytosol_0] | several | 3.6.3.27, 3.A.1.7.-, 7.3.2.1 | fig|1156417.3.peg.1079 and fig|1156417.3.peg.1077 and fig|1156417.3.peg.1078 and fig|1156417.3.peg.1076 | -
rxn05219_c0: nonpolar amino acid transporting ATPase | H2O [cytosol_0] + ATP [cytosol_0] + L-Methionine [extracellular_0] => ADP [cytosol_0] + Phosphate [cytosol_0] + L-Methionine [cytosol_0] + H+ [cytosol_0] | several | 3.6.3.22 | (fig|1156417.3.peg.291 or RefSeq.1156417.3.AZTB01000003.CDS.64118.64921.rev) and fig|1156417.3.peg.292 and unknown gene | -
rxn05211_c0: Transport of citrate extracellular | H+ [extracellular_0] + Citrate [extracellular_0] <=> H+ [cytosol_0] + Citrate [cytosol_0] | several | 2.A.1.6.- | fig|1156417.3.peg.182 | -
rxn05184_c0: Choline ABC transport | H2O [cytosol_0] + ATP [cytosol_0] + Choline sulfate [extracellular_0] => ADP [cytosol_0] + Phosphate [cytosol_0] + H+ [cytosol_0] + Choline sulfate [cytosol_0] | several | - | unknown gene and fig|1156417.3.peg.1135 and unknown genes | -
rxn05150_c0: zinc transport via ABC system | H2O [cytosol_0] + ATP [cytosol_0] + Zn2+ [extracellular_0] => ADP [cytosol_0] + Phosphate [cytosol_0] + Zn2+ [cytosol_0] + H+ [cytosol_0] | several | 3.A.1.15.-, 7.2.2.s | fig|1156417.3.peg.900 and unknown genes | -
rxn05159_c0: choline transport via ABC system | H2O [cytosol_0] + ATP [cytosol_0] + Choline [extracellular_0] => ADP [cytosol_0] + Phosphate [cytosol_0] + H+ [cytosol_0] + Choline [cytosol_0] | several | - | unknown gene and fig|1156417.3.peg.1135 and unknown genes | -
rxn05533_c0: oligopeptide transporting ATPase | H2O [cytosol_0] + ATP [cytosol_0] + ala-L-asp-L [extracellular_0] => ADP [cytosol_0] + Phosphate [cytosol_0] + H+ [cytosol_0] + ala-L-asp-L [cytosol_0] | several | 3.6.3.23, 3.A.1.5.- | (fig|1156417.3.peg.2157 or fig|1156417.3.peg.1498 or fig|1156417.3.peg.1281) or (fig|1156417.3.peg.1283 or fig|1156417.3.peg.2155) or (fig|1156417.3.peg.1282 or fig|1156417.3.peg.2156 or fig|1156417.3.peg.1499) or (fig|1156417.3.peg.1280 or fig|1156417.3.peg.1279 or fig|1156417.3.peg.424 or fig|1156417.3.peg.2158) | -
rxn12850_c0: Gly-Phe ABC transporters | H2O [cytosol_0] + ATP [cytosol_0] + Gly-Phe [extracellular_0] => ADP [cytosol_0] + Phosphate [cytosol_0] + H+ [cytosol_0] + Gly-Phe [cytosol_0] | several | 3.A.1.5.- | (fig|1156417.3.peg.2157 or fig|1156417.3.peg.1498 or fig|1156417.3.peg.1281) or (fig|1156417.3.peg.1283 or fig|1156417.3.peg.2155) or (fig|1156417.3.peg.1282 or fig|1156417.3.peg.2156 or fig|1156417.3.peg.1499) or (fig|1156417.3.peg.1280 or fig|1156417.3.peg.1279 or fig|1156417.3.peg.424 or fig|1156417.3.peg.2158) | -
rxn05175_c0: spermidine transport via ABC system | H2O [cytosol_0] + ATP [cytosol_0] + Spermidine [extracellular_0] => ADP [cytosol_0] + Phosphate [cytosol_0] + H+ [cytosol_0] + Spermidine [cytosol_0] | several | 3.6.3.31 | unknown gene and fig|1156417.3.peg.712 and unknown genes | -
rxn05183_c0: D methionine transport via ABC system | H2O [cytosol_0] + ATP [cytosol_0] + D-Methionine [extracellular_0] => ADP [cytosol_0] + Phosphate [cytosol_0] + H+ [cytosol_0] + D-Methionine [cytosol_0] | several | 7.4.2.j | (fig|1156417.3.peg.291 or RefSeq.1156417.3.AZTB01000003.CDS.64118.64921.rev) and fig|1156417.3.peg.292 and unknown gene | -
rxn12848_c0: Gly-Cys ABC transporters | H2O [cytosol_0] + ATP [cytosol_0] + Gly-Cys [extracellular_0] => ADP [cytosol_0] + Phosphate [cytosol_0] + H+ [cytosol_0] + Gly-Cys [cytosol_0] | several | 3.A.1.5.- | (fig|1156417.3.peg.2157 or fig|1156417.3.peg.1498 or fig|1156417.3.peg.1281) or (fig|1156417.3.peg.1283 or fig|1156417.3.peg.2155) or (fig|1156417.3.peg.1282 or fig|1156417.3.peg.2156 or fig|1156417.3.peg.1499) or (fig|1156417.3.peg.1280 or fig|1156417.3.peg.1279 or fig|1156417.3.peg.424 or fig|1156417.3.peg.2158) | -
rxn05163_c0: putrescine transport via ABC system | H2O [cytosol_0] + ATP [cytosol_0] + Putrescine [extracellular_0] => ADP [cytosol_0] + Phosphate [cytosol_0] + H+ [cytosol_0] + Putrescine [cytosol_0] | several | 3.6.3.31 | unknown gene and fig|1156417.3.peg.712 and unknown genes | -
rxn05547_c0: oligopeptide transporting ATPase | H2O [cytosol_0] + ATP [cytosol_0] + Gly-Gln [extracellular_0] => ADP [cytosol_0] + Phosphate [cytosol_0] + H+ [cytosol_0] + Gly-Gln [cytosol_0] | several | 3.6.3.23, 3.A.1.5.- | (fig|1156417.3.peg.2157 or fig|1156417.3.peg.1498 or fig|1156417.3.peg.1281) or (fig|1156417.3.peg.1283 or fig|1156417.3.peg.2155) or (fig|1156417.3.peg.1282 or fig|1156417.3.peg.2156 or fig|1156417.3.peg.1499) or (fig|1156417.3.peg.1280 or fig|1156417.3.peg.1279 or fig|1156417.3.peg.424 or fig|1156417.3.peg.2158) | -
rxn05645_c0: riboflavin transport in via proton symport | H+ [extracellular_0] + Riboflavin [extracellular_0] <=> H+ [cytosol_0] + Riboflavin [cytosol_0] | several | - | fig|1156417.3.peg.315 | -
rxn05173_c0: L arabinose transport via ABC system | H2O [cytosol_0] + ATP [cytosol_0] + L-Arabinose [extracellular_0] => ADP [cytosol_0] + Phosphate [cytosol_0] + H+ [cytosol_0] + L-Arabinose [cytosol_0] | several | - | (unknown gene and fig|1156417.3.peg.1298 and fig|1156417.3.peg.1299) or fig|1156417.3.peg.1443 | -
rxn05608_c0: ATP phosphohydrolase disaccharide importing | H2O [cytosol_0] + ATP [cytosol_0] + Amylotriose [extracellular_0] => ADP [cytosol_0] + Phosphate [cytosol_0] + H+ [cytosol_0] + Amylotriose [cytosol_0] | several | 3.6.3.18 | fig|1156417.3.peg.1303 and fig|1156417.3.peg.1302 and unknown gene and (fig|1156417.3.peg.1300 or fig|1156417.3.peg.1304) | -
rxn05515_c0: ATP phosphohydrolase vitamin B12 importing | H2O [cytosol_0] + ATP [cytosol_0] + Vitamin B12r [extracellular_0] => ADP [cytosol_0] + Phosphate [cytosol_0] + H+ [cytosol_0] + Vitamin B12r [cytosol_0] | several | 3.6.3.33 | (fig|1156417.3.peg.1468 or fig|1156417.3.peg.1763) and (fig|1156417.3.peg.1764 or fig|1156417.3.peg.1469 or fig|1156417.3.peg.698) and (fig|1156417.3.peg.1470 or fig|1156417.3.peg.1765) | -
rxn05549_c0: monosaccharide transporting ATPase | H2O [cytosol_0] + ATP [cytosol_0] + Thyminose [extracellular_0] => ADP [cytosol_0] + Phosphate [cytosol_0] + H+ [cytosol_0] + Thyminose [cytosol_0] | several | 3.6.3.17 | unknown gene and fig|1156417.3.peg.1130 and fig|1156417.3.peg.1129 and unknown gene | -
rxn05170_c0: Maltose-ABC transport | H2O [cytosol_0] + ATP [cytosol_0] + Maltose [extracellular_0] => ADP [cytosol_0] + Phosphate [cytosol_0] + H+ [cytosol_0] + Maltose [cytosol_0] | several | 3.6.3.18, 3.6.3.19, 3.A.1.1.- | (unknown gene and fig|1156417.3.peg.1298 and fig|1156417.3.peg.1299) or fig|1156417.3.peg.1443 or (fig|1156417.3.peg.1303 and fig|1156417.3.peg.1302 and (fig|1156417.3.peg.1300 or fig|1156417.3.peg.1304)) | -
rxn05559_c0: formate transport in via proton symport | Formate [extracellular_0] + H+ [extracellular_0] <=> Formate [cytosol_0] + H+ [cytosol_0] | several | - | fig|1156417.3.peg.2395 | -
rxn12851_c0: Gly-Try ABC transporters | H2O [cytosol_0] + ATP [cytosol_0] + Gly-Tyr [extracellular_0] => ADP [cytosol_0] + Phosphate [cytosol_0] + H+ [cytosol_0] + Gly-Tyr [cytosol_0] | several | 3.A.1.5.- | (fig|1156417.3.peg.2157 or fig|1156417.3.peg.1498 or fig|1156417.3.peg.1281) or (fig|1156417.3.peg.1283 or fig|1156417.3.peg.2155) or (fig|1156417.3.peg.1282 or fig|1156417.3.peg.2156 or fig|1156417.3.peg.1499) or (fig|1156417.3.peg.1280 or fig|1156417.3.peg.1279 or fig|1156417.3.peg.424 or fig|1156417.3.peg.2158) | -
rxn05195_c0: ATP phosphohydrolase ferric ion transporting | H2O [cytosol_0] + ATP [cytosol_0] + fe3 [extracellular_0] => ADP [cytosol_0] + Phosphate [cytosol_0] + H+ [cytosol_0] + fe3 [cytosol_0] | several | 3.6.3.30, 7.2.2.e | unknown gene | -
rxn05209_c0: Proton sodium antiport | H+ [cytosol_0] + Na+ [extracellular_0] <=> H+ [extracellular_0] + Na+ [cytosol_0] | several | - | (fig|1156417.3.peg.1787 or RefSeq.1156417.3.AZTB01000048.CDS.12457.13992.fwd or fig|1156417.3.peg.1891) or (unknown gene and (fig|1156417.3.peg.1787 or RefSeq.1156417.3.AZTB01000048.CDS.12457.13992.fwd or fig|1156417.3.peg.1891)) | -
rxn05579_c0: Glycine betaine transport via proton symport reversible | H+ [extracellular_0] + BET [extracellular_0] <=> H+ [cytosol_0] + BET [cytosol_0] | several | 2.A.1.6.- | fig|1156417.3.peg.2275 | -
rxn05613_c0: L-methionine S-oxide transport via ABC system | H2O [cytosol_0] + ATP [cytosol_0] + L-Methionine S-oxide [extracellular_0] => ADP [cytosol_0] + Phosphate [cytosol_0] + H+ [cytosol_0] + L-Methionine S-oxide [cytosol_0] | several | - | (fig|1156417.3.peg.291 or RefSeq.1156417.3.AZTB01000003.CDS.64118.64921.rev) and fig|1156417.3.peg.292 and unknown gene | -
rxn10343_c0: Mercury (Hg+2) ABC transporter | H2O [cytosol_0] + ATP [cytosol_0] + Hg2+ [cytosol_0] => ADP [cytosol_0] + Phosphate [cytosol_0] + H+ [cytosol_0] + Hg2+ [extracellular_0] | several | - | fig|1156417.3.peg.728 or fig|1156417.3.peg.1359 | -
rxn05544_c0: oligopeptide transporting ATPase | H2O [cytosol_0] + ATP [cytosol_0] + Ala-Leu [extracellular_0] => ADP [cytosol_0] + Phosphate [cytosol_0] + H+ [cytosol_0] + Ala-Leu [cytosol_0] | several | 3.6.3.23, 3.A.1.5.- | (fig|1156417.3.peg.2157 or fig|1156417.3.peg.1498 or fig|1156417.3.peg.1281) or (fig|1156417.3.peg.1283 or fig|1156417.3.peg.2155) or (fig|1156417.3.peg.1282 or fig|1156417.3.peg.2156 or fig|1156417.3.peg.1499) or (fig|1156417.3.peg.1280 or fig|1156417.3.peg.1279 or fig|1156417.3.peg.424 or fig|1156417.3.peg.2158) | -
rxn05537_c0: oligopeptide transporting ATPase | H2O [cytosol_0] + ATP [cytosol_0] + gly-asp-L [extracellular_0] => ADP [cytosol_0] + Phosphate [cytosol_0] + H+ [cytosol_0] + gly-asp-L [cytosol_0] | several | 3.6.3.23 | (fig|1156417.3.peg.2157 or fig|1156417.3.peg.1498 or fig|1156417.3.peg.1281) or (fig|1156417.3.peg.1283 or fig|1156417.3.peg.2155) or (fig|1156417.3.peg.1282 or fig|1156417.3.peg.2156 or fig|1156417.3.peg.1499) or (fig|1156417.3.peg.1280 or fig|1156417.3.peg.1279 or fig|1156417.3.peg.424 or fig|1156417.3.peg.2158) | -
rxn05313_c0: phosphate transport inout via three Na symporter | Phosphate [extracellular_0] + 3 Na+ [extracellular_0] <=> Phosphate [cytosol_0] + 3 Na+ [cytosol_0] | several | 2.A.58.-.- | RefSeq.1156417.3.AZTB01000031.CDS.26555.28159.rev or fig|1156417.3.peg.1854 or fig|1156417.3.peg.1403 | -
rxn05180_c0: Carnitine-ABC transport | H2O [cytosol_0] + ATP [cytosol_0] + Carnitine [extracellular_0] => ADP [cytosol_0] + Phosphate [cytosol_0] + H+ [cytosol_0] + Carnitine [cytosol_0] | several | - | unknown gene and fig|1156417.3.peg.1135 and unknown genes | -
rxn05201_c0: Hypoxanthine ion-coupled transport | H+ [extracellular_0] + HYXN [extracellular_0] <=> H+ [cytosol_0] + HYXN [cytosol_0] | several | - | fig|1156417.3.peg.1664 | -
rxn05538_c0: Dipeptide transport via ABC system (gly-pro-L) | H2O [cytosol_0] + ATP [cytosol_0] + gly-pro-L [extracellular_0] => ADP [cytosol_0] + Phosphate [cytosol_0] + H+ [cytosol_0] + gly-pro-L [cytosol_0] | several | 3.A.1.5.- | (fig|1156417.3.peg.2157 or fig|1156417.3.peg.1498 or fig|1156417.3.peg.1281) or (fig|1156417.3.peg.1283 or fig|1156417.3.peg.2155) or (fig|1156417.3.peg.1282 or fig|1156417.3.peg.2156 or fig|1156417.3.peg.1499) or (fig|1156417.3.peg.1280 or fig|1156417.3.peg.1279 or fig|1156417.3.peg.424 or fig|1156417.3.peg.2158) | -
rxn10174_c0: maltohexaose transport via ABC system | H2O [cytosol_0] + ATP [cytosol_0] + Maltohexaose [extracellular_0] => ADP [cytosol_0] + Phosphate [cytosol_0] + H+ [cytosol_0] + Maltohexaose [cytosol_0] | several | - | fig|1156417.3.peg.1303 or (fig|1156417.3.peg.1300 or fig|1156417.3.peg.1304) or fig|1156417.3.peg.1302 | -
rxn12849_c0: Gly-Leu ABC transporters | H2O [cytosol_0] + ATP [cytosol_0] + Gly-Leu [extracellular_0] => ADP [cytosol_0] + Phosphate [cytosol_0] + H+ [cytosol_0] + Gly-Leu [cytosol_0] | several | 3.A.1.5.- | (fig|1156417.3.peg.2157 or fig|1156417.3.peg.1498 or fig|1156417.3.peg.1281) or (fig|1156417.3.peg.1283 or fig|1156417.3.peg.2155) or (fig|1156417.3.peg.1282 or fig|1156417.3.peg.2156 or fig|1156417.3.peg.1499) or (fig|1156417.3.peg.1280 or fig|1156417.3.peg.1279 or fig|1156417.3.peg.424 or fig|1156417.3.peg.2158) | -
rxn05223_c0: Biotin ABC transporter | H2O [cytosol_0] + ATP [cytosol_0] + BIOT [extracellular_0] => ADP [cytosol_0] + Phosphate [cytosol_0] + H+ [cytosol_0] + BIOT [cytosol_0] | several | - | fig|1156417.3.peg.1555 | -
rxn05596_c0: potassium transport out via proton antiport | H+ [extracellular_0] + K+ [cytosol_0] <=> H+ [cytosol_0] + K+ [extracellular_0] | several | 2.A.37.-.- | fig|1156417.3.peg.1325 or fig|1156417.3.peg.1324 | -
rxn05468_c0: O2 transport via diffusion | O2 [extracellular_0] <=> O2 [cytosol_0] | several | - | unknown gene | -
rxn05187_c0: Vitamin ABC transport | H2O [cytosol_0] + ATP [cytosol_0] + Vitamin B12 [extracellular_0] => ADP [cytosol_0] + Phosphate [cytosol_0] + H+ [cytosol_0] + Vitamin B12 [cytosol_0] | several | - | (fig|1156417.3.peg.1468 or fig|1156417.3.peg.1763) and (fig|1156417.3.peg.1764 or fig|1156417.3.peg.1469 or fig|1156417.3.peg.698) and (fig|1156417.3.peg.1470 or fig|1156417.3.peg.1765) | -
rxn05534_c0: Dipeptide transport via ABC system (gly-glu) | H2O [cytosol_0] + ATP [cytosol_0] + gly-glu-L [extracellular_0] => ADP [cytosol_0] + Phosphate [cytosol_0] + H+ [cytosol_0] + gly-glu-L [cytosol_0] | several | - | (fig|1156417.3.peg.2157 or fig|1156417.3.peg.1498 or fig|1156417.3.peg.1281) or (fig|1156417.3.peg.1283 or fig|1156417.3.peg.2155) or (fig|1156417.3.peg.1282 or fig|1156417.3.peg.2156 or fig|1156417.3.peg.1499) or (fig|1156417.3.peg.1280 or fig|1156417.3.peg.1279 or fig|1156417.3.peg.424 or fig|1156417.3.peg.2158) | -
rxn05540_c0: oligopeptide transporting ATPase | H2O [cytosol_0] + ATP [cytosol_0] + Ala-Gln [extracellular_0] => ADP [cytosol_0] + Phosphate [cytosol_0] + H+ [cytosol_0] + Ala-Gln [cytosol_0] | several | 3.6.3.23, 3.A.1.5.- | (fig|1156417.3.peg.2157 or fig|1156417.3.peg.1498 or fig|1156417.3.peg.1281) or (fig|1156417.3.peg.1283 or fig|1156417.3.peg.2155) or (fig|1156417.3.peg.1282 or fig|1156417.3.peg.2156 or fig|1156417.3.peg.1499) or (fig|1156417.3.peg.1280 or fig|1156417.3.peg.1279 or fig|1156417.3.peg.424 or fig|1156417.3.peg.2158) | -
rxn05197_c0: Uracil permease | H+ [extracellular_0] + Uracil [extracellular_0] <=> H+ [cytosol_0] + Uracil [cytosol_0] | several | 2.A.40.-.- | fig|1156417.3.peg.439 | -
rxn05155_c0: ATP phosphohydrolase polar amino acid importing | H2O [cytosol_0] + ATP [cytosol_0] + L-Glutamine [extracellular_0] => ADP [cytosol_0] + Phosphate [cytosol_0] + L-Glutamine [cytosol_0] + H+ [cytosol_0] | several | 3.6.3.21, 7.4.2.1 | unknown genes and fig|1156417.3.peg.2241 | -
rxn05536_c0: Dipeptide transport via ABC system (met-ala) | H2O [cytosol_0] + ATP [cytosol_0] + met-L-ala-L [extracellular_0] => ADP [cytosol_0] + Phosphate [cytosol_0] + H+ [cytosol_0] + met-L-ala-L [cytosol_0] | several | 3.A.1.5.- | (fig|1156417.3.peg.2157 or fig|1156417.3.peg.1498 or fig|1156417.3.peg.1281) or (fig|1156417.3.peg.1283 or fig|1156417.3.peg.2155) or (fig|1156417.3.peg.1282 or fig|1156417.3.peg.2156 or fig|1156417.3.peg.1499) or (fig|1156417.3.peg.1280 or fig|1156417.3.peg.1279 or fig|1156417.3.peg.424 or fig|1156417.3.peg.2158) | -
rxn05546_c0: Dipeptide transport via ABC system (gly-asn) | H2O [cytosol_0] + ATP [cytosol_0] + gly-asn-L [extracellular_0] => ADP [cytosol_0] + Phosphate [cytosol_0] + H+ [cytosol_0] + gly-asn-L [cytosol_0] | several | 3.A.1.5.- | (fig|1156417.3.peg.2157 or fig|1156417.3.peg.1498 or fig|1156417.3.peg.1281) or (fig|1156417.3.peg.1283 or fig|1156417.3.peg.2155) or (fig|1156417.3.peg.1282 or fig|1156417.3.peg.2156 or fig|1156417.3.peg.1499) or (fig|1156417.3.peg.1280 or fig|1156417.3.peg.1279 or fig|1156417.3.peg.424 or fig|1156417.3.peg.2158) | -
rxn05543_c0: oligopeptide transporting ATPase | H2O [cytosol_0] + ATP [cytosol_0] + Ala-His [extracellular_0] => ADP [cytosol_0] + Phosphate [cytosol_0] + H+ [cytosol_0] + Ala-His [cytosol_0] | several | 3.6.3.23, 3.A.1.5.- | (fig|1156417.3.peg.2157 or fig|1156417.3.peg.1498 or fig|1156417.3.peg.1281) or (fig|1156417.3.peg.1283 or fig|1156417.3.peg.2155) or (fig|1156417.3.peg.1282 or fig|1156417.3.peg.2156 or fig|1156417.3.peg.1499) or (fig|1156417.3.peg.1280 or fig|1156417.3.peg.1279 or fig|1156417.3.peg.424 or fig|1156417.3.peg.2158) | -
rxn05467_c0: CO2 transporter via diffusion | CO2 [extracellular_0] <=> CO2 [cytosol_0] | several | - | unknown gene | -
rxn05147_c0: D-Glucose-ABC transport | H2O [cytosol_0] + ATP [cytosol_0] + D-Glucose [extracellular_0] => ADP [cytosol_0] + Phosphate [cytosol_0] + D-Glucose [cytosol_0] + H+ [cytosol_0] | several | 7.5.2.- | (unknown gene and fig|1156417.3.peg.1298 and fig|1156417.3.peg.1299) or fig|1156417.3.peg.1443 | -
rxn10474_c0: cobalt transport in/out via permease (no H+) | Co2+ [extracellular_0] => Co2+ [cytosol_0] | several | - | unknown gene | -
rxn09674_c0: L-lysine reversible transport via proton symport | H+ [extracellular_0] + L-Lysine [extracellular_0] => H+ [cytosol_0] + L-Lysine [cytosol_0] | several | - | unknown gene | -
rxn05204_c0: Guanosine ion-coupled transport | H+ [extracellular_0] + Guanosine [extracellular_0] => H+ [cytosol_0] + Guanosine [cytosol_0] | several | - | unknown gene | -
rxn05651_c0: sulfate transport in via proton symport | H+ [extracellular_0] + Sulfate [extracellular_0] => H+ [cytosol_0] + Sulfate [cytosol_0] | several | 2.A.53.-.- | unknown gene | -
rxn05243_c0: Branched chain amino acid:H+ symporter (Leucine) | H+ [extracellular_0] + L-Leucine [extracellular_0] => H+ [cytosol_0] + L-Leucine [cytosol_0] | several | - | unknown gene | -
rxn05303_c0: ARGt2 | H+ [extracellular_0] + L-Arginine [extracellular_0] => H+ [cytosol_0] + L-Arginine [cytosol_0] | several | - | unknown gene | -
rxn05663_c0: L-tryptophan transport in via proton symport | H+ [extracellular_0] + L-Tryptophan [extracellular_0] => H+ [cytosol_0] + L-Tryptophan [cytosol_0] | several | 2.A.3.1.- | unknown gene | -
rxn05481_c0: 5-Methylthio-D-ribose transport in/out via proton symport | H+ [cytosol_0] + 5-Methylthio-D-ribose [cytosol_0] => H+ [extracellular_0] + 5-Methylthio-D-ribose [extracellular_0] | several | - | unknown gene | -
rxn05669_c0: L-valine transport in via proton symport | H+ [extracellular_0] + L-Valine [extracellular_0] => H+ [cytosol_0] + L-Valine [cytosol_0] | several | - | unknown gene | -
rxn05722_c0: Trimetaphosphate transport in via proton symport | H+ [extracellular_0] + Thiamine phosphate [extracellular_0] => H+ [cytosol_0] + Thiamine phosphate [cytosol_0] | several | - | unknown gene | -
rxn05255_c0: folate transport via proton simport | H+ [extracellular_0] + Folate [extracellular_0] => H+ [cytosol_0] + Folate [cytosol_0] | several | - | unknown gene | -
rxn10541_c0: h2s transport (diffusion) | H2S [extracellular_0] => H2S [cytosol_0] | several | - | unknown gene | -
rxn05244_c0: Branched chain amino acid:H+ symporter (Isoleucine) | H+ [extracellular_0] + L-Isoleucine [extracellular_0] => H+ [cytosol_0] + L-Isoleucine [cytosol_0] | several | - | unknown gene | -
rxn05496_c0: L-alanine transport in via proton symport | H+ [extracellular_0] + L-Alanine [extracellular_0] => H+ [cytosol_0] + L-Alanine [cytosol_0] | several | - | unknown gene | -
rxn10945_c0: EX_pro_L_e | L-Proline [extracellular_0] => L-Proline [cytosol_0] | several | - | unknown gene | -
rxn10473_c0: chlorideion transport out via diffusion | Cl- [extracellular_0] => Cl- [cytosol_0] | several | - | unknown gene | -
rxn10180_c0: Pantothenate sodium symporter | PAN [extracellular_0] + Na+ [extracellular_0] => Na+ [cytosol_0] + PAN [cytosol_0] | several | - | unknown gene | -
rxn05299_c0: HISt2 | H+ [extracellular_0] + L-Histidine [extracellular_0] => H+ [cytosol_0] + L-Histidine [cytosol_0] | several | - | unknown gene | -
rxn05514_c0: calcium transport in/out via proton antiporter | H+ [cytosol_0] + Ca2+ [extracellular_0] => H+ [extracellular_0] + Ca2+ [cytosol_0] | several | 2.A.19.-.- | unknown gene | -
rxn05618_c0: manganese transport in via proton symport | H+ [extracellular_0] + Mn2+ [extracellular_0] => H+ [cytosol_0] + Mn2+ [cytosol_0] | several | 2.A.55.-.- | unknown gene | -
rxn10481_c0: Copper transport via ABC system | H2O [cytosol_0] + ATP [cytosol_0] + Cu2+ [extracellular_0] => ADP [cytosol_0] + Phosphate [cytosol_0] + Cu2+ [cytosol_0] + H+ [cytosol_0] | several | - | fig|1156417.3.peg.728 or fig|1156417.3.peg.1359 | -
rxn05528_c0: Copper transporting ATPase | H2O [cytosol_0] + ATP [cytosol_0] + Cu2+ [cytosol_0] => ADP [cytosol_0] + Phosphate [cytosol_0] + Cu2+ [extracellular_0] + H+ [cytosol_0] | several | 3.6.3.-, 3.6.3.4, 3.A.3.-.- | fig|1156417.3.peg.728 or fig|1156417.3.peg.1359 | -
rxn10571_c0: Mg2 importing ATPase | H2O [cytosol_0] + ATP [cytosol_0] + Mg [extracellular_0] => ADP [cytosol_0] + Phosphate [cytosol_0] + H+ [cytosol_0] + Mg [cytosol_0] | several | 3.6.3.2, 7.2.2.m | unknown gene | -
rxn05616_c0: magnesium transport in/out via permease (no H+) | Mg [cytosol_0] <=> Mg [extracellular_0] | several | 1.A.35.-.- | RefSeq.1156417.3.AZTB01000116.CDS.999.2333.fwd | -
rxn05160_c0: monosaccharide transporting ATPase | H2O [cytosol_0] + ATP [cytosol_0] + D-Ribose [extracellular_0] => ADP [cytosol_0] + Phosphate [cytosol_0] + H+ [cytosol_0] + D-Ribose [cytosol_0] | several | 3.6.3.17 | unknown gene and fig|1156417.3.peg.1130 and fig|1156417.3.peg.1129 and unknown gene | -
rxn05644_c0: D-ribose transport out via ABC system | H2O [cytosol_0] + ATP [cytosol_0] + D-Ribose [cytosol_0] => ADP [cytosol_0] + Phosphate [cytosol_0] + H+ [cytosol_0] + D-Ribose [extracellular_0] | several | 3.A.1.2.- | unknown gene and fig|1156417.3.peg.1130 and fig|1156417.3.peg.1129 and unknown gene | -